Organism: Arabidopsis lyrata

Inferred computationally, by protein orthology, from the curated rice pathway; names of forms and residue numbers follow that pathway's proteins.

Steps in order:

Reaction 1: glutathione peroxidase
Equation: H2O2 + 2 GSH → GSSG + 2 H2O
Compartment: cytosol
Catalysed by: Glutathione peroxidase., glutathione peroxidase activity (EC 1.11.1.9)
Where:
  GSH = glutathionate(1-)
  GSSG = glutathione disulfide(2-)
  Glutathione peroxidase. = any of Homologues of glutathione peroxidase domain containing protein (LOC_OS03G24380.1), Homologues of glutathione peroxidase (LOC_OS06G08670.1), LOC9308674, Homologues of glutathione peroxidase (LOC_OS11G18170.1)
  Homologues of glutathione peroxidase domain containing protein (LOC_OS03G24380.1) = any of LOC9316413, LOC9312774
  Homologues of glutathione peroxidase (LOC_OS06G08670.1) = any of fgenesh1_pm.C_scaffold_7000769, LOC9316717
  Homologues of glutathione peroxidase (LOC_OS11G18170.1) = any of LOC9316106, LOC9315403, LOC9298370
Followed by: step 2

Reaction 2: Glutathione-disulfide reductase
Equation: GSSG + NADPH + H+ → 2 GSH + NADP+
Compartment: cytosol
Catalysed by: Glutathione-disulfide reductase., glutathione-disulfide reductase (NADPH) activity (EC 1.8.1.7)
Where:
  Glutathione-disulfide reductase. = any of LOC9319546, fgenesh2_kg.5__1862__AT3G54660.1
Followed by: step 1

Participating genes (10): LOC9298370, LOC9308674, LOC9312774, LOC9315403, LOC9316106, LOC9316413, LOC9316717, LOC9319546, fgenesh1_pm.C_scaffold_7000769, fgenesh2_kg.5__1862__AT3G54660.1

Pathway: Glutathione redox reactions I
Plant Reactome R-ALY-1119437

Parent pathway: Cofactor biosyntheses